Organism: Glonium stellatum. Proteins placed by automatic annotation (unreviewed entries).

Sub-pathway: D-glyceraldehyde 3-phosphate and glycerone phosphate from D-glucose
Step 1 of 4: hexokinase (EC 2.7.1.1). Genes: AOQ84DRAFT_222959 (A0A8E2JRZ5)
  a D-hexose + ATP = a D-hexose 6-phosphate + ADP + H(+) [RHEA:22740]
  D-fructose + ATP = D-fructose 6-phosphate + ADP + H(+) [RHEA:16125]
Step 2 of 4: glucose-6-phosphate isomerase (EC 5.3.1.9). Genes: pgi (AOQ84DRAFT_381953, A0A8E2ER64)
  alpha-D-glucose 6-phosphate = beta-D-fructose 6-phosphate [RHEA:11816]
Step 3 of 4: 6-phosphofructokinase (EC 2.7.1.11). Genes: AOQ84DRAFT_102365 (A0A8E2EUW9)
  beta-D-fructose 6-phosphate + ATP = beta-D-fructose 1,6-bisphosphate + ADP + H(+) [RHEA:16109]
Step 4 of 4: fructose-bisphosphate aldolase (EC 4.1.2.13). Genes: AOQ84DRAFT_413959 (A0A8E2EUU5), AOQ84DRAFT_399460 (A0A8E2EVG4), AOQ84DRAFT_398455 (A0A8E2EYY5), AOQ84DRAFT_372485 (A0A8E2F9I0)
  beta-D-fructose 1,6-bisphosphate = D-glyceraldehyde 3-phosphate + dihydroxyacetone phosphate [RHEA:14729]

Sub-pathway: D-glyceraldehyde 3-phosphate from glycerone phosphate
Step 1 of 1: triose-phosphate isomerase (EC 5.3.1.1). Genes: AOQ84DRAFT_119512 (A0A8E2ET31), AOQ84DRAFT_379465 (A0A8E2EVQ3)
  D-glyceraldehyde 3-phosphate = dihydroxyacetone phosphate [RHEA:18585]

Sub-pathway: pyruvate from D-glyceraldehyde 3-phosphate
Step 1 of 5: glyceraldehyde-3-phosphate dehydrogenase (phosphorylating) (EC 1.2.1.12); glyceraldehyde-3-phosphate dehydrogenase (NAD(P)(+)) (phosphorylating) (EC 1.2.1.59). Genes: AOQ84DRAFT_372912 (A0A8E2F8L6)
  D-glyceraldehyde 3-phosphate + phosphate + NAD(+) = (2R)-3-phospho-glyceroyl phosphate + NADH + H(+) [RHEA:10300]
Step 3 of 5: phosphoglycerate mutase (2,3-diphosphoglycerate-dependent) (EC 5.4.2.11); phosphoglycerate mutase (2,3-diphosphoglycerate-independent) (EC 5.4.2.12). Genes: AOQ84DRAFT_100942 (A0A8E2EUN0)
  (2R)-2-phosphoglycerate = (2R)-3-phosphoglycerate [RHEA:15901]
Step 4 of 5: phosphopyruvate hydratase (EC 4.2.1.11). Genes: AOQ84DRAFT_283345 (A0A8E2JY17)
  (2R)-2-phosphoglycerate = phosphoenolpyruvate + H2O [RHEA:10164]
Step 5 of 5: pyruvate kinase (EC 2.7.1.40). Genes: AOQ84DRAFT_339260 (A0A8E2F3F6)
  pyruvate + ATP = phosphoenolpyruvate + ADP + H(+) [RHEA:18157]

Not placed at a step:
Other members. Genes: AOQ84DRAFT_378426 (A0A8E2EXA2), AOQ84DRAFT_294215 (A0A8E2EZQ1), AOQ84DRAFT_441649 (A0A8E2JPW3)

Pathway: glycolysis (carbohydrate degradation) in Glonium stellatum.
